Organism: Ruthenibacterium lactatiformans, genome GCF_900683755.1 (Clostridia); 1 of 7 orthologous groups of one pathway present.

- DotG, Type IVB secretion/DNA transfer system protein DotG/IcmE, contains pentapeptide repeats (COG1357): E4L75_RS03155 (WP_134107276.1, 715 aa), E4L75_RS15020 (WP_134109033.1, 216 aa)
Not found in this genome: DotC (COG6034), DotD (COG6035), DotE (COG6036), DotF (COG6037), DotH (COG6038), DotN (COG6039)

Pathway or system: Type IVB secretion/DNA transfer system.
